Organism: Populus trichocarpa
Source: PoplarCyc Gramene table (computationally predicted pathway/genome database)

Reaction steps:
1. a tRNAglu + L-glutamate + ATP => an L-glutamyl-[tRNAGlu] + diphosphate + AMP (EC 6.1.1.17)
   enzyme: glutamate-tRNA ligase, encoded by GDPS-46082, GDPS-50657, GDPS-49394
2. an L-glutamyl-[tRNAGlu] + NADPH + H+ => (S)-4-amino-5-oxopentanoate + NADP+ + a tRNAglu (EC 1.2.1.70)
   enzyme: glutamyl-tRNA reductase, encoded by GDPS-48657, GDPS-47765, GDPS-52671
3. (S)-4-amino-5-oxopentanoate => 5-aminolevulinate (EC 5.4.3.8)
   enzyme: glutamate-1-semialdehyde 2,1-aminomutase<p, encoded by GDPS-47360, GDPS-45854
4. 2 5-aminolevulinate => H+ + 2 H2O + porphobilinogen (EC 4.2.1.24)
   enzyme: porphobilinogen synthase, encoded by GDPS-49800
5. 4 porphobilinogen + H2O => preuroporphyrinogen + 4 ammonium (EC 2.5.1.61)
   enzyme: hydroxymethylbilane synthase, encoded by GDPS-47393, GDPS-46615
6. preuroporphyrinogen => uroporphyrinogen-III + H2O (EC 4.2.1.75)
   enzyme: uroporphyrinogen-III synthase, encoded by GDPS-51859, GDPS-50715

Genes (13): GDPS-46082, GDPS-50657, GDPS-49394, GDPS-48657, GDPS-47765, GDPS-52671, GDPS-47360, GDPS-45854, GDPS-49800, GDPS-47393, GDPS-46615, GDPS-51859, GDPS-50715

The pathway described above is: tetrapyrrole biosynthesis I

Identifier: PWY-5188
Pathway class: Tetrapyrrole Biosynthesis
Linked pathways: uroporphyrinogen-III -> heme b biosynthesis II (oxygen-independent) -> siroheme biosynthesis
Evidence in the reference record: experimental

Summary (from the reference record of this pathway):
Tetrapyrroles are compounds whose molecules have four rings of the pyrrole type, generally linked together by single-atom bridges between the alpha positions of the five-membered pyrrole rings. Tetrapyrroles function as a metal-binding cofactor in many important enzymes, proteins and pigments, such as heme, chlorophyll, cobalamine (vitamin B12), siroheme, and cofator F430. The biosynthesis of all of these cofactors start in a similar manner, with the production of the intermediate uroporphyrinogen-III. This intermediate is an important branch point: its methylation directs it toward siroheme, cobalamin or cofactor F430 synthesis, while decarboxylation directs it toward the synthesis of heme and chlorophyll [PMID 14633982]. The tetrapyrrole biosynthetic pathway shown here, which starts with glutamate, is found in plants, many bacteria (including Escherichia coli), and the archaea. The bisynthetic pathway proceed proceed through the important intermediate uroporphyrinogen-III, which is a major branch point that leads to biosynthesis of different tetrapyrrole compounds.
